Lipoprotein biosynthesis (N-acyl transfer) in Alysiella filiformis DSM 16848

Class: Protein modification. Proteins placed by automatic annotation (unreviewed entries).

Member: apolipoprotein N-acyltransferase (EC 2.3.1.269). Genes: lnt (SAMN02746062_00133, A0A286E244)
  N-terminal S-1,2-diacyl-sn-glyceryl-L-cysteinyl-[lipoprotein] + a glycerophospholipid = N-acyl-S-1,2-diacyl-sn-glyceryl-L-cysteinyl-[lipoprotein] + a 2-acyl-sn-glycero-3-phospholipid + H(+) [RHEA:48228]
